Organism: Lynx pardinus. Proteins placed by automatic annotation (unreviewed entries).

Other members. Genes: LYPA_23C021671 (A0A485MPF6), LYPA_23C005722 (A0A485NSD2), LYPA_23C022914 (A0A485PPM1)

Pathway: glycerol degradation via glycerol kinase pathway (polyol metabolism) in Lynx pardinus.
